# Lysine biosynthesis - Penicillium digitatum
KEGG pathway pdp00300
Organism: Penicillium digitatum (Eukaryotes > Fungi > Ascomycetes > Eurotiomycetes)
Projected from a reference pathway through KEGG orthologs, so not all of it need apply to this organism.
Class: Metabolism > Amino acid metabolism

[Lysine biosynthesis, AAA pathway, 2-oxoglutarate => 2-aminoadipate => lysine (module M00030, complete in this genome)]
1. 2-Oxoglutarate + Acetyl-CoA => (R)-2-Hydroxybutane-1,2,4-tricarboxylate. Acetyl-CoA + H2O + 2-Oxoglutarate <=> (R)-2-Hydroxybutane-1,2,4-tricarboxylate + CoA (R00271, EC 2.3.3.14). Catalysed by homocitrate synthase: PDIP_24800.
2. (R)-2-Hydroxybutane-1,2,4-tricarboxylate <=> (Z)-But-1-ene-1,2,4-tricarboxylate. (R)-2-Hydroxybutane-1,2,4-tricarboxylate <=> (Z)-But-1-ene-1,2,4-tricarboxylate + H2O (R03444, EC 4.2.1.-). Catalysed by homoaconitase: PDIP_68910.
3. (Z)-But-1-ene-1,2,4-tricarboxylate <=> Homoisocitrate. Homoisocitrate <=> (Z)-But-1-ene-1,2,4-tricarboxylate + H2O (R04371, EC 4.2.1.36). Catalysed by homoaconitate hydratase: PDIP_05800.
4. Homoisocitrate <=> 2-Oxoadipate. Homoisocitrate + NAD+ <=> 2-Oxoadipate + CO2 + NADH + H+ (R01934, EC 1.1.1.87). Catalysed by homoisocitrate dehydrogenase: PDIP_70630.
5. 2-Oxoadipate <=> L-2-Aminoadipate. L-2-Aminoadipate + 2-Oxoglutarate <=> 2-Oxoadipate + L-Glutamate (R01939, EC 2.6.1.39). Catalysed by aromatic amino acid aminotransferase I / 2-aminoadipate transaminase: PDIP_79130.
6. L-2-Aminoadipate => L-2-Aminoadipate adenylate. L-2-Aminoadipate + ATP <=> L-2-Aminoadipate adenylate + Diphosphate (R03098, EC 1.2.1.95). Catalysed by L-2-aminoadipate reductase: PDIP_33720.
7. L-2-Aminoadipate adenylate => alpha-Aminoadipoyl-S-acyl enzyme. L-2-Aminoadipate adenylate + Holo-Lys2 <=> alpha-Aminoadipoyl-S-acyl enzyme + AMP (R04863, EC 1.2.1.95). Catalysed by L-2-aminoadipate reductase: PDIP_33720.
8. alpha-Aminoadipoyl-S-acyl enzyme => L-2-Aminoadipate 6-semialdehyde. alpha-Aminoadipoyl-S-acyl enzyme + NADPH + H+ <=> L-2-Aminoadipate 6-semialdehyde + Holo-Lys2 + NADP+ (R04390, EC 1.2.1.95). Catalysed by L-2-aminoadipate reductase: PDIP_33720.
9. L-2-Aminoadipate 6-semialdehyde <=> N6-(L-1,3-Dicarboxypropyl)-L-lysine. N6-(L-1,3-Dicarboxypropyl)-L-lysine + NADP+ + H2O <=> L-Glutamate + L-2-Aminoadipate 6-semialdehyde + NADPH + H+ (R02315, EC 1.5.1.10). Catalysed by saccharopine dehydrogenase (NADP+, L-glutamate forming): PDIP_34140.
10. N6-(L-1,3-Dicarboxypropyl)-L-lysine <=> L-Lysine. N6-(L-1,3-Dicarboxypropyl)-L-lysine + NAD+ + H2O <=> L-Lysine + 2-Oxoglutarate + NADH + H+ (R00715, EC 1.5.1.7). Catalysed by saccharopine dehydrogenase (NAD+, L-lysine forming): PDIP_74380.

[Further reactions]
- L-Aspartate => 4-Phospho-L-aspartate. ATP + L-Aspartate <=> ADP + 4-Phospho-L-aspartate (R00480, EC 2.7.2.4). Catalysed by aspartate kinase: PDIP_07870, PDIP_22260.
- 4-Phospho-L-aspartate => L-Aspartate 4-semialdehyde. L-Aspartate 4-semialdehyde + Orthophosphate + NADP+ <=> 4-Phospho-L-aspartate + NADPH + H+ (R02291, EC 1.2.1.11). Catalysed by aspartate-semialdehyde dehydrogenase: PDIP_09340.
- L-Homoserine <=> L-Aspartate 4-semialdehyde. L-Homoserine + NAD+ <=> L-Aspartate 4-semialdehyde + NADH + H+ (R01773, EC 1.1.1.3). Catalysed by homoserine dehydrogenase: PDIP_30320.
- L-Homoserine <=> L-Aspartate 4-semialdehyde. L-Homoserine + NADP+ <=> L-Aspartate 4-semialdehyde + NADPH + H+ (R01775, EC 1.1.1.3). Catalysed by homoserine dehydrogenase: PDIP_30320.

[Modules complete in this genome]
- Lysine biosynthesis, AAA pathway, 2-oxoglutarate => 2-aminoadipate => lysine (M00030)
- Lysine biosynthesis, 2-oxoglutarate => 2-oxoadipate (M00433)
